Organism: Samsonia erythrinae. Proteins placed by automatic annotation (unreviewed entries).

Sub-pathway: D-glyceraldehyde 3-phosphate and pyruvate from D-galactonate
Step 1 of 3: galactonate dehydratase (EC 4.2.1.6). Genes: dgoD (EDC54_10822, A0A4R3VLP1)
  D-galactonate = 2-dehydro-3-deoxy-D-galactonate + H2O [RHEA:18649]

Pathway: D-galactonate degradation (carbohydrate acid metabolism) in Samsonia erythrinae.
